One subsystem of EMBL GEMs Carnimonas nigrificans ATCC BAA 78, a genome-scale metabolic model of Carnimonas nigrificans ATCC BAA 78: 3 reactions and 4 genes.
The model file names no subsystems; reactions are grouped by the subsystem or pathway that their identifiers have in BiGG, VMH, KEGG or MetaCyc, so a group may be only a fragment of its pathway.

1. Glyoxylate oxidase
   Glyoxylate + H2O + Nicotinamide adenine dinucleotide => 2 H+ + Nicotinamide adenine dinucleotide - reduced + Oxalate  (cytosol)
   Genes: WP_025731874.1 or WP_025732304.1

2. Glycine oxidase, EC 1.4.3.19, 1.4.3.3
   Glycine + H2O + O2 => Glyoxylate + Hydrogen peroxide + Ammonium  (cytosol)
   Genes: WP_025731857.1

3. Serine-glyoxilate aminotransferase, EC 2.6.1.45
   Glyoxylate + L-Serine <=> Glycine + Hydroxypyruvate  (cytosol)
   Genes: WP_025733624.1

Genes: WP_025731874.1, WP_025732304.1, WP_025731857.1, WP_025733624.1

Subsystem: Glyoxylate and dicarboxylate metabolism